Tetrahydrofolate interconversion in Aureimonas flava

Class: One-carbon metabolism. Proteins placed by automatic annotation (unreviewed entries).

Member: glycine hydroxymethyltransferase (EC 2.1.2.1); D-alanine 2-hydroxymethyltransferase (EC 2.1.2.7). Genes: glyA (D3218_02100, A0A3A1WNU4)
  (6R)-5,10-methylene-5,6,7,8-tetrahydrofolate + glycine + H2O = (6S)-5,6,7,8-tetrahydrofolate + L-serine [RHEA:15481]
  (6R)-5,10-methylene-5,6,7,8-tetrahydrofolate + D-alanine + H2O = 2-methylserine + (6S)-5,6,7,8-tetrahydrofolate [RHEA:10064]
Member: methylenetetrahydrofolate reductase (NADH) (EC 1.5.1.54); methylenetetrahydrofolate reductase [NAD(P)H] (EC 1.5.1.20). Genes: metF (D3218_00935, A0A3A1WQM7)
  (6S)-5-methyl-5,6,7,8-tetrahydrofolate + NAD(+) = (6R)-5,10-methylene-5,6,7,8-tetrahydrofolate + NADH + H(+) [RHEA:19821]
Member: methenyltetrahydrofolate cyclohydrolase (EC 3.5.4.9); methylenetetrahydrofolate dehydrogenase (NADP(+)) (EC 1.5.1.5). Genes: folD (D3218_18425, A0A3A1WGD7), folD (D3218_15050, A0A3A1WI49)
  (6R)-5,10-methenyltetrahydrofolate + H2O = (6R)-10-formyltetrahydrofolate + H(+) [RHEA:23700]
  (6R)-5,10-methylene-5,6,7,8-tetrahydrofolate + NADP(+) = (6R)-5,10-methenyltetrahydrofolate + NADPH [RHEA:22812]
